Selenocompound metabolism - Amphiprion ocellaris (clown anemonefish)
KEGG pathway aoce00450
Organism: Amphiprion ocellaris (clown anemonefish) (Eukaryotes > Animals > Fishes > other Teleostei)
Derived from the reference map by orthology, which does not show that the pathway is active here.
Class: Metabolism > Metabolism of other amino acids

Reactions
  L-Selenocysteine => L-Alanine + Hydrogen selenide. L-Selenocysteine + Reduced acceptor <=> Hydrogen selenide + L-Alanine + Acceptor (R03599, EC 4.4.1.16). Catalysed by selenocysteine lyase: scly (111565036).
  Hydrogen selenide => Selenophosphoric acid. ATP + Hydrogen selenide + H2O <=> AMP + Selenophosphoric acid + Orthophosphate (R03595, EC 2.7.9.3). Catalysed by selenide, water dikinase: sephs3 (111582015), sephs1 (111583218).
  O-Phosphoseryl-tRNA(Sec) + Selenophosphoric acid => L-Selenocysteinyl-tRNA(Sec). O-Phosphoseryl-tRNA(Sec) + Selenophosphoric acid + H2O <=> L-Selenocysteinyl-tRNA(Sec) + 2 Orthophosphate (R08224, EC 2.9.1.2). Catalysed by O-phospho-L-seryl-tRNASec:L-selenocysteinyl-tRNA synthase: sepsecs (111573591).
  Selenate => Adenylyl selenate. ATP + Selenate <=> Diphosphate + Adenylyl selenate (R04929, EC 2.7.7.4). Catalysed by 3'-phosphoadenosine 5'-phosphosulfate synthase: papss1 (111570986), 111588569.
  Se-Methyl-L-selenocysteine => Methaneselenol. Se-Methyl-L-selenocysteine + H2O <=> Pyruvate + Ammonia + Methaneselenol (R09366, EC 4.4.1.1, 4.4.1.13). Catalysed by kynurenine---oxoglutarate transaminase / cysteine-S-conjugate beta-lyase / glutamine---phenylpyruvate transaminase: kyat1 (111564084), kyat3 (111575097); cystathionine gamma-lyase: cth (111569365), cth (111584154).
  Se-Methyl-L-selenocysteine => Methylselenopyruvate. Se-Methyl-L-selenocysteine + 4-Methylthio-2-oxobutanoic acid <=> Methylselenopyruvate + L-Methionine (R09373, EC 2.6.1.-). Catalysed by kynurenine---oxoglutarate transaminase / cysteine-S-conjugate beta-lyase / glutamine---phenylpyruvate transaminase: kyat1, kyat3.
  L-Selenocystathionine => Selenohomocysteine. L-Selenocystathionine + H2O <=> Selenohomocysteine + Ammonia + Pyruvate (R04941, EC 4.4.1.13). Catalysed by kynurenine---oxoglutarate transaminase / cysteine-S-conjugate beta-lyase / glutamine---phenylpyruvate transaminase: kyat1, kyat3.
  Selenohomocysteine => L-Selenomethionine. Selenohomocysteine + 5-Methyltetrahydropteroyltri-L-glutamate <=> L-Selenomethionine + Tetrahydropteroyltri-L-glutamate (R09365, EC 2.1.1.13). Catalysed by 5-methyltetrahydrofolate--homocysteine methyltransferase: mtr (111569199), 111586806.
  L-Selenomethionine => Methaneselenol. L-Selenomethionine + H2O <=> Methaneselenol + Ammonia + 2-Oxobutanoate (R04770, EC 4.4.1.1). Catalysed by cystathionine gamma-lyase: cth.
  L-Selenomethionine => Selenomethionyl-tRNA(Met). ATP + L-Selenomethionine + tRNA(Met) <=> AMP + Diphosphate + Selenomethionyl-tRNA(Met) (R04773, EC 6.1.1.10). Catalysed by methionyl-tRNA synthetase: mars2 (111574461), mars1 (111576946).
  Selenite => Hydrogen selenide. Hydrogen selenide + 3 NADP+ + 3 H2O <=> Selenite + 3 NADPH + 5 H+ (R03596, EC 1.8.1.9). Catalysed by thioredoxin reductase (NADPH): txnrd2.2 (111569423), txnrd3 (111588667), 111589054.
  L-Seryl-tRNA(Sec) => O-Phosphoseryl-tRNA(Sec). L-Seryl-tRNA(Sec) + ATP <=> O-Phosphoseryl-tRNA(Sec) + ADP (R08223, EC 2.7.1.164). Catalysed by O-phosphoseryl-tRNA(Sec) kinase: pstk (111582231).
  Methylselenic acid => Methaneselenol. 2 NADPH + 2 H+ + Methylselenic acid <=> 2 NADP+ + 2 H2O + Methaneselenol (R09372, EC 1.8.1.9). Catalysed by thioredoxin reductase (NADPH): txnrd2.2, txnrd3, 111589054.
